Organism: Utricularia gibba
Source: MapMan bin assignment (PLAZA 5.0)

Genes assigned to this bin (2):
- unitig_21.g20578
- unitig_744.g24078

MapMan bin: RNA processing > pre-mRNA splicing > U1/U2/U4/U5-associated Sm accessory ribonucleoprotein complex > component Sm-D1
Identifier: 16.2.2.2
Parent bin: RNA processing > pre-mRNA splicing > U1/U2/U4/U5-associated Sm accessory ribonucleoprotein complex
